UDP-alpha-D-xylose biosynthesis in Mesoflavibacter zeaxanthinifaciens subsp. sabulilitoris

Class: Nucleotide-sugar biosynthesis. Proteins placed by automatic annotation (unreviewed entries).

Other members. Genes: C7H61_13775 (A0A2T1N6G2)
